Organism: Ketogulonicigenium robustum. Proteins placed by automatic annotation (unreviewed entries).

Sub-pathway: lipid IV(A) from (3R)-3-hydroxytetradecanoyl-[acyl-carrier-protein] and UDP-N-acetyl-alpha-D-glucosamine
Step 1 of 6: acyl-[acyl-carrier-protein]--UDP-N-acetylglucosamine O-acyltransferase (EC 2.3.1.129). Genes: lpxA (BVG79_01003, A0A1W6NYT2)
  a (3R)-hydroxyacyl-[ACP] + UDP-N-acetyl-alpha-D-glucosamine = a UDP-3-O-[(3R)-3-hydroxyacyl]-N-acetyl-alpha-D-glucosamine + holo-[ACP] [RHEA:67812]
Step 2 of 6: UDP-3-O-acyl-N-acetylglucosamine deacetylase (EC 3.5.1.108). Genes: lpxC (BVG79_01593, A0A1W6P0Y1)
  a UDP-3-O-[(3R)-3-hydroxyacyl]-N-acetyl-alpha-D-glucosamine + H2O = a UDP-3-O-[(3R)-3-hydroxyacyl]-alpha-D-glucosamine + acetate [RHEA:67816]
Step 6 of 6: tetraacyldisaccharide 4'-kinase (EC 2.7.1.130). Genes: lpxK (BVG79_02403, A0A1W6P2U6)
  a lipid A disaccharide + ATP = a lipid IVA + ADP + H(+) [RHEA:67840]

Pathway: lipid IV(A) biosynthesis (glycolipid biosynthesis) in Ketogulonicigenium robustum.
